Caffeine metabolism - Oxyura jamaicensis (ruddy duck)
KEGG pathway oja00232
Organism: Oxyura jamaicensis (ruddy duck) (Eukaryotes > Animals > Birds > Anseriformes)
Projected from a reference pathway through KEGG orthologs, so not all of it need apply to this organism.
Only part of this genome's gene assignments is listed here.
Class: Metabolism > Biosynthesis of other secondary metabolites

## Reactions
* 1-Methylxanthine => 1-Methyluric acid. 1-Methylxanthine + H2O + Oxygen <=> 1-Methyluric acid + Hydrogen peroxide (R07942, EC 1.17.3.2). Catalysed by xanthine dehydrogenase/oxidase: XDH (118163852).
* 1,3,7-Trimethyluric acid => 3,6,8-Trimethylallantoin. 1,3,7-Trimethyluric acid + Oxygen + 2 H2O <=> 3,6,8-Trimethylallantoin + CO2 + Hydrogen peroxide (R07981, EC 1.7.3.3). Catalysed by urate oxidase: 118170932.
* 1,7-Dimethylxanthine => 1,7-Dimethyluric acid. 1,7-Dimethylxanthine + Oxygen + H2O <=> 1,7-Dimethyluric acid + Hydrogen peroxide (R07977, EC 1.17.3.2). Catalysed by xanthine dehydrogenase/oxidase: XDH.
* Theobromine => 3,7-Dimethyluric acid. Theobromine + H2O + Oxygen <=> 3,7-Dimethyluric acid + Hydrogen peroxide (R07978, EC 1.17.3.2). Catalysed by xanthine dehydrogenase/oxidase: XDH.
* 7-Methylxanthine => 7-Methyluric acid. 7-Methylxanthine + Oxygen + H2O <=> 7-Methyluric acid + Hydrogen peroxide (R07979, EC 1.17.3.2). Catalysed by xanthine dehydrogenase/oxidase: XDH.
